Biotin metabolism in Ostreococcus lucimarinus (strain CCE9901)
Subsystem of Path2Models BMID000000141000, a genome-scale metabolic model of Ostreococcus lucimarinus (strain CCE9901). It holds 13 reactions and 12 genes.
The model assigns no subsystems; reactions are grouped by the KEGG pathway of their KEGG reaction, so a group may be only a fragment of its pathway. Arrows are two-way because the pipeline did not curate directions.

1. dethiobiotin:sulfur sulfurtransferase (MNXR59220_i), EC 2.8.1.6
   2 H(+) + dethiobiotin(1-) + 2 S-adenosyl-L-methionine + 2 e(-) + a sulfur acceptor <=> biotin + 2 5'-deoxyadenosine + 2 L-methionine zwitterion  (intracellular)
   Genes: OSTLU_46799

2. R04869 (MNXR59728_i), EC 3.4.-.-
   2 H2O + Holo-[carboxylase] <=> Biocytin + 2 a peptide  (intracellular)
   Genes: OSTLU_36742 or OSTLU_93629

3. 3-hydroxyglutaryl-[acp]-methyl-ester:NADP+ oxidoreductase (MNXR61368_i), EC 1.1.1.100
   H(+) + NADPH + 3-Ketoglutaryl-[acp] methyl ester <=> NADP(+) + 3-Hydroxyglutaryl-[acp] methyl ester  (intracellular)
   Genes: OSTLU_12103

4. 3-hydroxyglutaryl-[acp]-methyl-ester hydro-lyase (MNXR61369_i), EC 4.2.1.59
   H2O + Enoylglutaryl-[acp] methyl ester <=> 3-Hydroxyglutaryl-[acp] methyl ester  (intracellular)
   Genes: OSTLU_12372

5. glutaryl-[acp]-methyl-ester:NADP+ oxidoreductase (MNXR61370_i), EC 1.3.1.10
   H(+) + NADPH + Enoylglutaryl-[acp] methyl ester <=> NADP(+) + Glutaryl-[acp] methyl ester  (intracellular)
   Genes: OSTLU_32790

6. glutaryl-[acp]-methyl-ester:malonyl-[acyl-carrier protein] C-acyltransferase (decarboxylating) (MNXR61371_i), EC 2.3.1.179, 2.3.1.41
   CO(2) + holo-[acyl-carrier protein] + 3-Ketopimeloyl-[acp] methyl ester <=> carboxyacetyl-[acyl-carrier protein] + Glutaryl-[acp] methyl ester  (intracellular)
   Genes: OSTLU_13257 or OSTLU_29849 or OSTLU_35878

7. malonyl-[acyl-carrier protein]-methyl-ester:malonyl-[acyl-carrier protein] C-acyltransferase (MNXR61367_i), EC 2.3.1.179, 2.3.1.41
   CO(2) + holo-[acyl-carrier protein] + 3-Ketoglutaryl-[acp] methyl ester <=> carboxyacetyl-[acyl-carrier protein] + Malonyl-[acp] methyl ester  (intracellular)
   Genes: OSTLU_13257 or OSTLU_29849 or OSTLU_35878

8. 3-hydroxypimeloyl-[acp]-methyl-ester:NADP+ oxidoreductase (MNXR61372_i), EC 1.1.1.100
   H(+) + NADPH + 3-Ketopimeloyl-[acp] methyl ester <=> NADP(+) + 3-Hydroxypimeloyl-[acp] methyl ester  (intracellular)
   Genes: OSTLU_12103

9. 3-hydroxypimeloyl-[acp]-methyl-ester hydro-lyase (MNXR61373_i), EC 4.2.1.59
   H2O + Enoylpimeloyl-[acp] methyl ester <=> 3-Hydroxypimeloyl-[acp] methyl ester  (intracellular)
   Genes: OSTLU_12372

10. pimelyl-[acyl-carrier protein]-methyl-ester:NADP+ oxidoreductase (MNXR61374_i), EC 1.3.1.10
   H(+) + NADPH + Enoylpimeloyl-[acp] methyl ester <=> Pimelyl-[acyl-carrier protein] methyl ester + NADP(+)  (intracellular)
   Genes: OSTLU_32790

11. S-Adenosyl-L-methionine:8-amino-7-oxononanoate aminotransferase (MNXR700_i), EC 2.6.1.62
   8-amino-7-oxononanoic acid zwitterion + S-adenosyl-L-methionine <=> 7,8-diaminononanoate cation + S-adenosyl-4-methylthio-2-oxobutanoate  (intracellular)
   Genes: OSTLU_591 or OSTLU_597

12. 6-Carboxyhexanoyl-CoA:L-alanine C-carboxyhexanoyltransferase (decarboxylating) (MNXR733_i), EC 2.3.1.47
   H(+) + L-alanine zwitterion + pimeloyl-CoA(5-) <=> 8-amino-7-oxononanoic acid zwitterion + CoA + CO(2)  (intracellular)
   Genes: OSTLU_3070

13. RXN-11484.c (MNXR61376_i), EC 2.3.1.47
   8-amino-7-oxononanoic acid zwitterion + CO(2) + holo-[acyl-carrier protein] <=> Pimelyl-[acyl-carrier protein] + L-alanine zwitterion  (intracellular)
   Genes: OSTLU_3070